Organism: Clohesyomyces aquaticus. Proteins placed by automatic annotation (unreviewed entries).

Other members. Genes: BCR34DRAFT_85524 (A0A1Y2A3Y3)

Pathway: ergosterol biosynthesis (steroid metabolism) in Clohesyomyces aquaticus.
